Tetrahydrofolate interconversion in Cupriavidus taiwanensis LMG 19424

Class: One-carbon metabolism. Proteins placed by automatic annotation (unreviewed entries).

Member: methylenetetrahydrofolate reductase (NADH) (EC 1.5.1.54); methylenetetrahydrofolate reductase [NAD(P)H] (EC 1.5.1.20). Genes: metF (RALTA_A0190, B2AGG4)
  (6S)-5-methyl-5,6,7,8-tetrahydrofolate + NAD(+) = (6R)-5,10-methylene-5,6,7,8-tetrahydrofolate + NADH + H(+) [RHEA:19821]
